Organism: Streptomyces zhaozhouensis. Proteins placed by automatic annotation (unreviewed entries).

Member: coproporphyrinogen III oxidase (coproporphyrin-forming) (EC 1.3.3.15). Genes: SAMN06297387_11332 (A0A286DZ14)
  coproporphyrinogen III + 3 O2 = coproporphyrin III + 3 H2O2 [RHEA:43436]
Member: coproporphyrin ferrochelatase (EC 4.99.1.9). Genes: cpfC (SAMN06297387_11575, A0A286DZX0)
  Fe-coproporphyrin III + 2 H(+) = coproporphyrin III + Fe(2+) [RHEA:49572]

Pathway: protoheme biosynthesis (porphyrin-containing compound metabolism) in Streptomyces zhaozhouensis.
